XMP biosynthesis via salvage pathway in Rheinheimera lutimaris

Class: Purine metabolism. Proteins placed by automatic annotation (unreviewed entries).

Sub-pathway: XMP from xanthine
Step 1 of 1: xanthine phosphoribosyltransferase (EC 2.4.2.22); hypoxanthine phosphoribosyltransferase (EC 2.4.2.8). Genes: gpt (HRH59_08590, A0A7Y5AQE3)
  XMP + diphosphate = xanthine + 5-phospho-alpha-D-ribose 1-diphosphate [RHEA:10800]
  IMP + diphosphate = hypoxanthine + 5-phospho-alpha-D-ribose 1-diphosphate [RHEA:17973]
  GMP + diphosphate = guanine + 5-phospho-alpha-D-ribose 1-diphosphate [RHEA:25424]
